Carbohydrate-active enzymes of one genome, by CAZy family (locus or protein name [GenBank protein]).
Glycoside Hydrolases (GH) in 123 proteins; GlycosylTransferases (GT) in 57 proteins; Polysaccharide Lyases (PL) in 9 proteins; Carbohydrate Esterases (CE) in 18 proteins; Auxiliary Activitys (AA) in 3 proteins; Carbohydrate-Binding Modules (CBM) in 54 proteins

GH1 (5): D7Y56_11945 [QBR06577.1]; D7Y56_21665 [QBR08304.1]; D7Y56_26270 [QBR09118.1]; D7Y56_23585 [QBR08660.1]; D7Y56_26635 [QBR09186.1]
GH2 (3): D7Y56_03280 [QBR05035.1]; D7Y56_13405 [QBR06837.1]; D7Y56_02790 [QBR04950.1]
GH2+CBM42 (1): D7Y56_02765 [QBR04945.1]
GH2+CBMnc+GH2 (1): D7Y56_31115 [QBR09961.1]
GH3 (6): D7Y56_11800 [QBR06550.1]; D7Y56_03590 [QBR05088.1]; D7Y56_22350 [QBR08432.1]; D7Y56_11685 [QBR06530.1]; D7Y56_23515 [QBR08646.1]; D7Y56_28740 [QBR09558.1]
GH4 (2): D7Y56_11330 [QBR06465.1]; D7Y56_28915 [QBR09589.1]
GH5 (2): D7Y56_11795 [QBR06549.1]; D7Y56_27960 [QBR09424.1]
GH5+CBM2 (1): D7Y56_12315 [QBR06642.1]
GH6 (1): D7Y56_29545 [QBR09702.1]
GH10 (1): D7Y56_32700 [QBR10241.1]
GH10+CBM2 (1): D7Y56_02225 [QBR10306.1]
GH12 (1): D7Y56_28705 [QBR09552.1]
GH13 (5): D7Y56_09365 [QBR06113.1]; D7Y56_02665 [QBR04927.1]; D7Y56_23160 (TreS) [QBR08581.1]; D7Y56_23165 [QBR08582.1]; D7Y56_26655 (TreY) [QBR09190.1]
GH13+CBM20 (1): D7Y56_09305 [QBR06102.1]
GH13+CBM41+CBM41+CBM48+GH13 (1): D7Y56_09300 (PulA) [QBR06101.1]
GH15 (2): D7Y56_07475 [QBR05768.1]; D7Y56_07175 [QBR10360.1]
GH16 (2): D7Y56_03700 [QBR05108.1]; D7Y56_23135 [QBR08576.1]
GH16+CBM13 (2): D7Y56_31135 [QBR09964.1]; D7Y56_32830 [QBR10262.1]
GH18 (3): D7Y56_21615 [QBR08295.1]; D7Y56_05070 [QBR05348.1]; D7Y56_28070 [QBR09444.1]
GH20 (3): D7Y56_12690 [QBR06707.1]; D7Y56_20670 [QBR08127.1]; D7Y56_27195 [QBR09292.1]
GH23 (2): D7Y56_00920 [QBR04617.1]; D7Y56_18110 [QBR10479.1]
GH25 (2): D7Y56_22585 [QBR08473.1]; D7Y56_31935 [QBR10106.1]
GH26 (1): D7Y56_32120 [QBR10139.1]
GH30+CBM13 (1): D7Y56_23550 [QBR08653.1]
GH31 (3): D7Y56_04915 [QBR05321.1]; D7Y56_28745 (YicI) [QBR09559.1]; D7Y56_26295 (YicI) [QBR09123.1]
GH33 (1): D7Y56_26900 [QBR09238.1]
GH35 (1): D7Y56_32130 [QBR10141.1]
GH36 (1): D7Y56_32615 [QBR10228.1]
GH42 (4): D7Y56_02700 [QBR04933.1]; D7Y56_07640 [QBR05798.1]; D7Y56_28715 [QBR09554.1]; D7Y56_32620 [QBR10229.1]
GH43 (3): D7Y56_01495 [QBR04715.1]; D7Y56_25680 [QBR10565.1]; D7Y56_28675 [QBR10596.1]
GH43+CBM91 (1): D7Y56_31225 [QBR09980.1]
GH46 (2): D7Y56_27265 [QBR09306.1]; D7Y56_27260 [QBR09305.1]
GH51 (1): D7Y56_10295 [QBR06284.1]
GH55 (1): D7Y56_21800 [QBR08331.1]
GH64 (3): D7Y56_32835 [QBR10263.1]; D7Y56_23775 [QBR08696.1]; D7Y56_32370 [QBR10184.1]
GH65 (1): D7Y56_16060 [QBR07293.1]
GH74 (1): D7Y56_28720 [QBR09555.1]
GH74+CBM2 (1): D7Y56_03740 [QBR10326.1]
GH75 (1): D7Y56_27650 [QBR10581.1]
GH77 (1): D7Y56_11285 (MalQ) [QBR06457.1]
GH84 (1): D7Y56_25530 [QBR08995.1]
GH84+CBM32 (1): D7Y56_11295 [QBR06459.1]
GH87+CBM32 (1): D7Y56_27955 [QBR09423.1]
GH92 (2): D7Y56_02795 [QBR04951.1]; D7Y56_31200 [QBR09975.1]
GH95 (1): D7Y56_28710 [QBR09553.1]
GH127 (1): D7Y56_27105 [QBR09275.1]
GH154 (1): D7Y56_29595 [QBR09710.1]
GH158+CBM32 (1): D7Y56_30715 [QBR09887.1]
GH171 (1): D7Y56_06655 [QBR05629.1]
GH178 (1): D7Y56_09800 [QBR06194.1]
GH184 (1): D7Y56_21830 [QBR08336.1]
GH193 (1): D7Y56_21660 [QBR08303.1]
GHnc (8): D7Y56_08200 [QBR05899.1]; D7Y56_21385 [QBR08253.1]; D7Y56_02460 [QBR04888.1]; D7Y56_07335 [QBR05742.1]; D7Y56_23725 [QBR08687.1]; D7Y56_03880 [QBR10327.1]; D7Y56_29070 [QBR09618.1]; D7Y56_25320 [QBR08961.1]
GHnc+CBM50 (4): D7Y56_16075 [QBR07296.1]; D7Y56_13480 [QBR06851.1]; D7Y56_13485 [QBR06852.1]; D7Y56_30755 [QBR09894.1]
GT1 (2): D7Y56_06850 [QBR05667.1]; D7Y56_26700 (MgT) [QBR09198.1]
GT2 (17): D7Y56_12880 [QBR06741.1]; D7Y56_17230 [QBR07506.1]; D7Y56_12895 [QBR06744.1]; D7Y56_13170 [QBR06794.1]; D7Y56_12900 [QBR06745.1]; D7Y56_05040 [QBR05342.1]; D7Y56_20720 [QBR08137.1]; D7Y56_11005 [QBR06408.1]; D7Y56_03345 [QBR05047.1]; D7Y56_10955 [QBR06398.1]; D7Y56_17335 [QBR07525.1]; D7Y56_02490 [QBR04894.1]; D7Y56_12865 [QBR06738.1]; D7Y56_23030 [QBR08556.1]; D7Y56_26710 [QBR09200.1]; D7Y56_25980 [QBR09074.1]; D7Y56_32755 [QBR10251.1]
GT4 (14): D7Y56_02425 [QBR04881.1]; D7Y56_08935 [QBR06032.1]; D7Y56_22025 [QBR08375.1]; D7Y56_02400 [QBR04876.1]; D7Y56_05590 [QBR05447.1]; D7Y56_04420 [QBR05237.1]; D7Y56_07050 [QBR05699.1]; D7Y56_10990 [QBR06405.1]; D7Y56_09810 [QBR06196.1]; D7Y56_07200 [QBR05723.1]; D7Y56_18430 (MshA) [QBR07716.1]; D7Y56_12870 [QBR06739.1]; D7Y56_11010 [QBR10394.1]; D7Y56_25975 [QBR09073.1]
GT4+GTnc (1): D7Y56_11015 [QBR06409.1]
GT20 (1): D7Y56_18710 [QBR07769.1]
GT28 (2): D7Y56_01760 [QBR04764.1]; D7Y56_08680 (MurG) [QBR05983.1]
GT35 (1): D7Y56_23170 [QBR08583.1]
GT39 (1): D7Y56_13770 [QBR06900.1]
GT51 (4): D7Y56_21455 [QBR08267.1]; D7Y56_16840 [QBR07433.1]; D7Y56_12425 [QBR06660.1]; D7Y56_15510 [QBR07198.1]
GT81 (1): D7Y56_18715 [QBR10484.1]
GT87 (1): D7Y56_09895 [QBR06211.1]
GT119 (4): D7Y56_08685 (FtsW) [QBR10379.1]; D7Y56_11055 (RodA) [QBR06416.1]; D7Y56_16600 [QBR07393.1]; D7Y56_22685 [QBR08492.1]
GT121 (1): D7Y56_02410 [QBR04878.1]
GTnc (4): D7Y56_09675 [QBR06172.1]; D7Y56_13105 [QBR06782.1]; D7Y56_21340 [QBR08244.1]; D7Y56_29300 [QBR09660.1]
PL1 (2): D7Y56_07745 [QBR05817.1]; D7Y56_25690 [QBR09020.1]
PL3 (1): D7Y56_07730 [QBR05814.1]
PL8 (1): D7Y56_18050 [QBR07645.1]
PL9 (1): D7Y56_27880 [QBR10587.1]
PL11 (1): D7Y56_02810 [QBR04954.1]
PL26 (1): D7Y56_05755 [QBR05477.1]
PL42 (1): D7Y56_26145 [QBR09101.1]
CE1 (1): D7Y56_09860 [QBR10384.1]
CE4 (4): D7Y56_01745 [QBR04762.1]; D7Y56_16025 [QBR07286.1]; D7Y56_22580 [QBR10526.1]; D7Y56_30890 [QBR09920.1]
CE4+CBM2 (1): D7Y56_03025 [QBR10310.1]
CE4+GT2 (2): D7Y56_12775 [QBR06724.1]; D7Y56_28060 [QBR09442.1]
CE7 (2): D7Y56_31620 [QBR10635.1]; D7Y56_26905 [QBR09239.1]
CE8 (2): D7Y56_07740 [QBR05816.1]; D7Y56_28695 [QBR09550.1]
CE9 (1): D7Y56_18685 (NagA) [QBR07764.1]
CE12 (2): D7Y56_07750 [QBR05818.1]; D7Y56_31920 [QBR10103.1]
CE14 (3): D7Y56_21780 (MshB) [QBR08327.1]; D7Y56_16020 [QBR07285.1]; D7Y56_21090 (McA) [QBR08202.1]
AA10 (3): D7Y56_12100 [QBR06604.1]; D7Y56_06825 [QBR05662.1]; D7Y56_31775 [QBR10078.1]
CBM2+GH18 (2): D7Y56_11965 [QBR06581.1]; D7Y56_22880 [QBR08528.1]
CBM2+GH48 (1): D7Y56_02080 [QBR04821.1]
CBM2+GH5 (1): D7Y56_23730 [QBR08688.1]
CBM2+GH6 (1): D7Y56_02085 [QBR10304.1]
CBM3+GHnc (1): D7Y56_27190 [QBR09291.1]
CBM4+GH9+CBM2 (1): D7Y56_32110 [QBR10137.1]
CBM5+GH19 (1): D7Y56_15670 [QBR07226.1]
CBM6 (2): D7Y56_28320 [QBR09489.1]; D7Y56_29515 [QBR09698.1]
CBM11+GH3 (1): D7Y56_23590 [QBR08661.1]
CBM13 (2): D7Y56_28680 (fragment) [QBR09547.1]; D7Y56_25545 [QBR08996.1]
CBM13+PL1 (1): D7Y56_21025 [QBR08189.1]
CBM16+GH18 (2): D7Y56_21215 [QBR08225.1]; D7Y56_24315 [QBR10542.1]
CBM25+CBM25+GH13 (1): D7Y56_02725 [QBR04938.1]
CBM32+CBM32+CBM32+GH87 (1): D7Y56_02685 [QBR04930.1]
CBM32+GH55 (1): D7Y56_03725 [QBR10325.1]
CBM35 (2): D7Y56_18675 [QBR07762.1]; D7Y56_32150 [QBR10145.1]
CBM48+GH13 (4): D7Y56_23200 (GlgX) [QBR10532.1]; D7Y56_26660 [QBR09191.1]; D7Y56_26630 (TreZ) [QBR09185.1]; D7Y56_23150 (GlgB) [QBR08579.1]
CBM50 (2): D7Y56_29365 [QBR09673.1]; D7Y56_23695 [QBR08681.1]
CBM50+GHnc (1): D7Y56_25770 [QBR09035.1]
CBM61+GH53 (1): D7Y56_07635 [QBR05797.1]
CBM67+GH78 (1): D7Y56_02695 [QBR04932.1]
CBMnc (2): D7Y56_02760 [QBR04944.1]; D7Y56_23355 [QBR08617.1]
CBMnc+GH92 (1): D7Y56_26335 [QBR09129.1]

Name of this entry: Streptomyces sp. S501.